Proteoglycans in cancer - Rhinolophus hipposideros (lesser horseshoe bat)
KEGG pathway rhii05205
Organism: Rhinolophus hipposideros (lesser horseshoe bat) (Eukaryotes > Animals > Mammals > Chiroptera)
Projected from a reference pathway through KEGG orthologs, so not all of it need apply to this organism.
Only part of this genome's gene assignments is listed here.
Class: Human Diseases > Cancer: overview

Interactions and regulation (reference wiring, genes placed by orthology)
  HPSE/HPSE2 changes state to SDC1.
  SDC1 indirectly activates MAPK1/MAPK3 by phosphorylation.
  MAPK1/MAPK3 indirectly induces expression of PLAU.
  CD44 binds Hyaluronic acid.
  SRC activates CTTN/HCLS1 by phosphorylation.
  GRB2 indirectly activates NRAS group (NRAS, RRAS, RRAS2, MRAS).
  NRAS group activates RAF1/ARAF.
  RAF1/ARAF activates MAP2K2 by phosphorylation.
  MAP2K2 activates MAPK1/MAPK3 by phosphorylation.
  VTN activates ITGAV/ITGB3.
  VTN binds Heparan sulfate.
  Heparan sulfate binds ITGA2/ITGB1.
  SDC1 activates ITGAV/ITGB3.
  CD44 binds CDC42/LOC308490717 and IQGAP1.
  IQGAP1 activates MAPK1/MAPK3.
  MAPK1/MAPK3 phosphorylates ELK1 and ESR1.
  ESR1 induces expression of CCND1.
  ELK1 induces expression of CCND1.
  FN1 binds Heparan sulfate.
  FN1 activates ITGAV/ITGB5.
  Binding domain for HGF in heparin/heparan sulfate binds HGF.
  HGF activates MET.
  MET activates GAB1 and GRB2.
  RAF1/ARAF indirectly activates MAPK1/MAPK3 by phosphorylation.
  GAB1 activates PIK3CA group (PIK3CA, PIK3CD, PIK3CB, PIK3R1, PIK3R2, LOC308500685).
  PIK3CA group indirectly activates AKT2/AKT3/AKT1 by phosphorylation.
  CD44 activates ARHGEF1 and ARHGEF12.
  ROCK1 acts indirectly on ANK3.
  ROCK1 activates GAB1 and PPP1R12A/PPP1R12B by phosphorylation.
  FN1 activates ITGA5/ITGB1.
  SDC1 activates WNT1.
  WNT1 activates FZD2 group (FZD2, FZD3, FZD4, FZD8, FZD5, FZD6, FZD7, FZD1, FZD10, FZD9).
  FZD2 group indirectly activates CTNNB1.
  CD44 binds ANK3.
  ANK3 activates ITPR1/ITPR2.
  ITPR1/ITPR2 indirectly activates CAMK2A group (CAMK2A, CAMK2G, CAMK2D, CAMK2B).
  FGFR1 activates PLCG1/PLCG2.
  PLCG1/PLCG2 indirectly activates PRKCA/PRKCB/PRKCG.
  The complex of GRB2 + PTPN11/LOC308501149 activates SOS2/SOS1.
  SOS2/SOS1 activates NRAS group.
  NRAS group indirectly activates MAPK1/MAPK3 by phosphorylation.
  FN1 binds Binding domain for FGF2 in heparin/heparan sulfate.
  FN1 activates SDC4.
  ITGA5/ITGB1 activates SRC.
  SDC4 activates PRKCA and PXN.
  The complex of EGFR + CAV1/CAV2/CAV3 acts indirectly on CD63.
  EGFR indirectly activates MAPK1/MAPK3 by phosphorylation.
  FGFR1 indirectly activates MAPK1/MAPK3 by phosphorylation.
  DCN binds IGF1, EGFR, ERBB3/ERBB4 and MET.
  DCN inhibits TGFB1.
  IGF1 binds IGF1R.
  IGF1R activates PIK3CA group by phosphorylation.
  PIK3CA group indirectly activates PDPK1.
  AKT2/AKT3/AKT1 indirectly activates MTOR.
  MTOR activates RPS6KB1/RPS6KB2 by phosphorylation.
  RPS6KB1/RPS6KB2 activates RPS6 group (RPS6, LOC308487548, LOC308492075, LOC308492433, LOC308494950, LOC308496749, LOC308505389, LOC308510245).
  PDPK1 indirectly activates RPS6KB1/RPS6KB2.
  EGFR indirectly activates CASP3/LOC308497428 and MAPK1/MAPK3.
  ERBB3/ERBB4 indirectly inhibits CTNNB1, MYC and HIF1A.
  IGF2 activates IGF1R.
  IGF1R indirectly activates MAPK1/MAPK3 by phosphorylation.
  Heparan sulfate binds WNT1 group (WNT1, WNT2B, WNT2, WNT4, WNT5B, WNT5A, WNT10A, WNT10B, WNT11, WNT16).
  WNT1 group activates FZD2 group.
  THBS1 inhibits MMP2.
  SHH binds Heparan sulfate.
  SHH dissociates from PTCH1.
  PTCH1 binds SMO.
  FASLG activates FAS.
  TGFB2 indirectly activates SMAD2 by phosphorylation.
  MDM2/LOC308487148 inhibits TP53.
  HSPG2 activates ITGA2/ITGB1.
  HSPG2 changes state to HSPG2.
  ITGA2/ITGB1 activates PRKACB/PRKACA.

Genes
  WNT2B (308487110): wingless-type MMTV integration site family, member 2 [K00182]
  WNT2 (308492935): wingless-type MMTV integration site family, member 2 [K00182]
  WNT4 (308500509): wingless-type MMTV integration site family, member 4 [K00408]
  WNT5B (308502185): wingless-type MMTV integration site family, member 5 [K00444]
  WNT5A (308507226): wingless-type MMTV integration site family, member 5 [K00444]
  PIK3CA (308489018): phosphatidylinositol-4,5-bisphosphate 3-kinase catalytic subunit alpha/beta/delta [K00922; EC 2.7.1.153]
  PIK3CD (308501275): phosphatidylinositol-4,5-bisphosphate 3-kinase catalytic subunit alpha/beta/delta [K00922; EC 2.7.1.153]
  PIK3CB (308507213): phosphatidylinositol-4,5-bisphosphate 3-kinase catalytic subunit alpha/beta/delta [K00922; EC 2.7.1.153]
  PLCG1 (308490903): phosphatidylinositol phospholipase C, gamma-1 [K01116; EC 3.1.4.11]
  PLAU (308508163): urokinase plasminogen activator [K01348; EC 3.4.21.73]
  WNT10A (308499039): wingless-type MMTV integration site family, member 10 [K01357]
  WNT10B (308502735): wingless-type MMTV integration site family, member 10 [K01357]
  CTSL (308504872): cathepsin L [K01365; EC 3.4.22.15]
  CTSV (308505180): cathepsin L [K01365; EC 3.4.22.15]
  WNT11 (308503908): wingless-type MMTV integration site family, member 11 [K01384]
  MMP2 (308489379): matrix metalloproteinase-2 (gelatinase A) [K01398; EC 3.4.24.24]
  WNT16 (308492993): wingless-type MMTV integration site family, member 16 [K01558]
  CTNNB1 (308507738): catenin beta 1 [K02105]
  CASP3 (308496667): caspase 3 [K02187; EC 3.4.22.56]
  LOC308497428 (308497428): caspase 3 [K02187; EC 3.4.22.56]
  FZD2 (308488467): frizzled 2 [K02235]
  FZD3 (308508688): frizzled 3 [K02329]
  FZD4 (308503893): frizzled 4 [K02354]
  FZD8 (308497771): frizzled 5/8 [K02375]
  FZD5 (308498638): frizzled 5/8 [K02375]
  FZD6 (308506484): frizzled 6 [K02376]
  FZD7 (308498520): frizzled 1/7 [K02432]
  FZD1 (308510222): frizzled 1/7 [K02432]
  PIK3R1 (308499960): phosphoinositide-3-kinase regulatory subunit alpha/beta/delta [K02649]
  LOC308500685 (308500685): phosphoinositide-3-kinase regulatory subunit alpha/beta/delta [K02649]
  PIK3R2 (308509166): phosphoinositide-3-kinase regulatory subunit alpha/beta/delta [K02649]
  PRKCA (308488212): classical protein kinase C alpha type [K02677; EC 2.7.11.13]
  FZD10 (308492419): frizzled 9/10 [K02842]
  FZD9 (308499983): frizzled 9/10 [K02842]
  LOC308487548 (308487548): small subunit ribosomal protein S6e [K02991]
  LOC308492075 (308492075): small subunit ribosomal protein S6e [K02991]
  LOC308492433 (308492433): small subunit ribosomal protein S6e [K02991]
  LOC308494950 (308494950): small subunit ribosomal protein S6e [K02991]
  LOC308496749 (308496749): small subunit ribosomal protein S6e [K02991]
  RPS6 (308504786): small subunit ribosomal protein S6e [K02991]
  LOC308505389 (308505389): small subunit ribosomal protein S6e [K02991]
  LOC308510245 (308510245): small subunit ribosomal protein S6e [K02991]
  SOS2 (308498430): son of sevenless [K03099]
  SOS1 (308505887): son of sevenless [K03099]
  TNF (308492144): tumor necrosis factor superfamily, member 2 [K03156]
  WNT1 (308502736): wingless-type MMTV integration site family, member 1 [K03209]
  PRKACB (308500581): protein kinase A [K04345; EC 2.7.11.11]
  PRKACA (308509116): protein kinase A [K04345; EC 2.7.11.11]
  EGFR (308510177): epidermal growth factor receptor [K04361; EC 2.7.10.1]
  FGFR1 (308496344): fibroblast growth factor receptor 1 [K04362; EC 2.7.10.1]
  GRB2 (308489056): growth factor receptor-bound protein 2 [K04364]
  RAF1 (308507257): RAF proto-oncogene serine/threonine-protein kinase [K04366; EC 2.7.11.1]
  MAP2K2 (308508648): mitogen-activated protein kinase kinase 2 [K04369; EC 2.7.12.2]
  MAPK1 (308492400): mitogen-activated protein kinase 1/3 [K04371; EC 2.7.11.24]
  MAPK3 (308493891): mitogen-activated protein kinase 1/3 [K04371; EC 2.7.11.24]
  ELK1 (308494664): ETS domain-containing protein Elk-1 [K04375]
  MYC (308506816): Myc proto-oncogene protein [K04377]
  FASLG (308486988): tumor necrosis factor ligand superfamily member 6 [K04389]
  FAS (308508349): tumor necrosis factor receptor superfamily member 6 [K04390]
  LOC308490717 (308490717): cell division control protein 42 [K04393]
  CDC42 (308501025): cell division control protein 42 [K04393]
  MAPK13 (308495952): p38 MAP kinase [K04441; EC 2.7.11.24]
  MAPK14 (308495953): p38 MAP kinase [K04441; EC 2.7.11.24]
  MAPK12 (308501737): p38 MAP kinase [K04441; EC 2.7.11.24]
  TP53 (308489091): tumor protein p53 [K04451]
  AKT2 (308490466): RAC serine/threonine-protein kinase [K04456; EC 2.7.11.1]
  AKT3 (308493304): RAC serine/threonine-protein kinase [K04456; EC 2.7.11.1]
  AKT1 (308497689): RAC serine/threonine-protein kinase [K04456; EC 2.7.11.1]
  SMAD2 (308510009): mothers against decapentaplegic homolog 2 [K04500]
  CCND1 (308504223): G1/S-specific cyclin-D1 [K04503]
  ROCK1 (308510008): Rho-associated protein kinase 1 [K04514; EC 2.7.11.39]
  CAMK2A (308491482): calcium/calmodulin-dependent protein kinase (CaM kinase) II [K04515; EC 2.7.11.17]
  CAMK2G (308507873): calcium/calmodulin-dependent protein kinase (CaM kinase) II [K04515; EC 2.7.11.17]
  CAMK2D (308509327): calcium/calmodulin-dependent protein kinase (CaM kinase) II [K04515; EC 2.7.11.17]
  CAMK2B (308510569): calcium/calmodulin-dependent protein kinase (CaM kinase) II [K04515; EC 2.7.11.17]
  DCN (308502665): decorin [K04660]
  RPS6KB1 (308488818): ribosomal protein S6 kinase beta [K04688; EC 2.7.11.1]
  RPS6KB2 (308504370): ribosomal protein S6 kinase beta [K04688; EC 2.7.11.1]
  STAT3 (308488292): signal transducer and activator of transcription 3 [K04692]
  ITPR1 (308507051): inositol 1,4,5-triphosphate receptor type 1 [K04958]
  ITPR2 (308502751): inositol 1,4,5-triphosphate receptor type 2 [K04959]
  ERBB3 (308502591): receptor tyrosine-protein kinase erbB-3 [K05084; EC 2.7.10.1]
  ERBB4 (308499395): receptor tyrosine-protein kinase erbB-4 [K05085; EC 2.7.10.1]
  IGF1R (308493949): insulin-like growth factor 1 receptor [K05087; EC 2.7.10.1]
  KDR (308500102): kinase insert domain protein receptor [K05098; EC 2.7.10.1]
  MET (308493087): proto-oncogene tyrosine-protein kinase Met [K05099; EC 2.7.10.1]
  IL12B (308491651): interleukin 12B [K05425]
  IGF1 (308502349): insulin-like growth factor 1 [K05459]
  HGF (308510175): hepatocyte growth factor [K05460]
  SRC (308490806): tyrosine-protein kinase Src [K05704; EC 2.7.10.2]
  FN1 (308498740): fibronectin 1 [K05717]
  ITGB1 (308510531): integrin beta 1 [K05719]
  PXN (308492084): paxillin [K05760]
  RDX (308503078): radixin [K05762]
  MSN (308494252): moesin [K05763]
  PLCG2 (308489768): phosphatidylinositol phospholipase C, gamma-2 [K05859; EC 3.1.4.11]
  CTTN (308504396): cortactin [K06106]
  HCLS1 (308509131): cortactin [K06106]
  PTCH1 (308505302): patched 1 [K06225]
  SMO (308492944): smoothened [K06226]
  VTN (308489305): vitronectin [K06251]
  HSPG2 (308500389): basement membrane-specific heparan sulfate proteoglycan core protein [K06255]
  CD44 (308503046): CD44 antigen [K06256]
  SDC1 (308505874): syndecan 1 [K06257]
  PPP1R12A (308501630): protein phosphatase 1 regulatory subunit 12A [K06270]
  PDPK1 (308493415): 3-phosphoinositide dependent protein kinase-1 [K06276; EC 2.7.11.1]
  CAV1 (308492910): caveolin 1 [K06278]
  ITGA2 (308499634): integrin alpha 2 [K06481]
  ITGA5 (308502839): integrin alpha 5 [K06484]
  ITGAV (308499246): integrin alpha V [K06487]
  ITGB3 (308488721): integrin beta 3 [K06493]
  CD63 (308502388): CD63 antigen [K06497]
  ITGB5 (308487036): integrin beta 5 [K06588]
  LOC308487148 (308487148): E3 ubiquitin-protein ligase Mdm2 [K06643; EC 2.3.2.27]
  MDM2 (308502521): E3 ubiquitin-protein ligase Mdm2 [K06643; EC 2.3.2.27]
  MTOR (308501156): serine/threonine-protein kinase mTOR [K07203; EC 2.7.11.1]
  PTPN11 (308492214): tyrosine-protein phosphatase non-receptor type 11 [K07293; EC 3.1.3.48]
  LOC308501149 (308501149): tyrosine-protein phosphatase non-receptor type 11 [K07293; EC 3.1.3.48]
  ARHGEF12 (308503077): Rho guanine nucleotide exchange factor 12 [K07532]
  NRAS (308487838): GTPase NRas [K07828]
  RRAS (308489560): Ras-related protein R-Ras [K07829]
  RRAS2 (308504237): Ras-related protein R-Ras2 [K07830]
  MRAS (308507407): Ras-related protein M-Ras [K07831]
  HPSE (308498822): heparanase [K07964; EC 3.2.1.166]
  HPSE2 (308508275): heparanase 2 [K07965; EC 3.2.1.-]
  EZR (308490562): ezrin [K08007]
  HIF1A (308497319): hypoxia-inducible factor 1 alpha [K08268]
  ESR1 (308496069): estrogen receptor alpha [K08550]
  ARAF (308494660): A-Raf proto-oncogene serine/threonine-protein kinase [K08845; EC 2.7.11.1]
  ANK3 (308508548): ankyrin-3 [K09259]
  GAB1 (308509580): GRB2-associated-binding protein 1 [K09593]
  SHH (308492762): sonic hedgehog [K11988]
  PPP1R12B (308493124): protein phosphatase 1 regulatory subunit 12B [K12329]
  ARHGEF1 (308490046): Rho guanine nucleotide exchange factor 1 [K12330]
  CAV2 (308492837): caveolin 2 [K12958]
  CAV3 (308507097): caveolin 3 [K12959]
  TGFB1 (308490146): transforming growth factor beta-1 [K13375]
  TGFB2 (308493298): transforming growth factor beta-2 [K13376]
  IGF2 (308504016): insulin-like growth factor 2 [K13769]
  SDC4 (308491283): syndecan 4 [K16338]
  IQGAP1 (308493979): Ras GTPase-activating-like protein IQGAP1 [K16848]
  THBS1 (308498233): thrombospondin 1 [K16857]
  PRKCB (308493456): classical protein kinase C beta type [K19662; EC 2.7.11.13]
  PRKCG (308490169): classical protein kinase C gamma type [K19663; EC 2.7.11.13]
